Organism: Campylobacter hyointestinalis subsp. hyointestinalis. Proteins placed by automatic annotation (unreviewed entries).

Member: tRNA (guanine(46)-N(7))-methyltransferase (EC 2.1.1.33). Genes: trmB (ERS686654_00625, A0A9W5ESX0)
  guanosine(46) in tRNA + S-adenosyl-L-methionine = N(7)-methylguanosine(46) in tRNA + S-adenosyl-L-homocysteine [RHEA:42708]

Pathway: N(7)-methylguanine-tRNA biosynthesis (trna modification) in Campylobacter hyointestinalis subsp. hyointestinalis.
